Flagellar assembly - Paracoccus aminovorans
KEGG pathway pamn02040
Organism: Paracoccus aminovorans (Prokaryotes > Bacteria > Alphaproteobacteria > Paracoccus)
Derived from the reference map by orthology, which does not show that the pathway is active here.
Class: Cellular Processes > Cell motility

Genes:
- fliE (JCM7685_2598): flagellar hook-basal body complex protein FliE [K02408]
- fliF (JCM7685_2888): flagellar MS-ring protein [K02409]
- JCM7685_1146: flagellar motor switch protein fliG [K02410]
- fliI (JCM7685_2595): flagellum-specific ATP synthase [K02412; EC 7.4.2.8]
- fliL1 (JCM7685_2604): flagellar basal body-associated protein FliL [K02415]
- fliL3 (JCM7685_2887): flagellar basal body protein FliL [K02415]
- JCM7685_2165: surface presentation of antigens (SPOA) protein [K02416]
- fliN (JCM7685_2890): Flagellar motor switch protein [K02417]
- fliP (JCM7685_2891): flagellar biosynthesis protein FliP [K02419]
- fliQ (JCM7685_2599): flagellar biosynthetic protein FliQ [K02420]
- fliR (JCM7685_2881): flagellar biosynthetic protein FliR [K02421]
- flhA (JCM7685_2882): flagellar biosynthesis protein FlhA [K02400]
- flhB (JCM7685_2880): flagellar biosynthesis protein FlhB [K02401]
- flgA (JCM7685_2602): flagellar basal body P-ring biosynthesis protein FlgA [K02386]
- flgB (JCM7685_2596): flagellar basal-body rod protein, FlgB [K02387]
- flgC (JCM7685_2597): flagellar basal body rod protein, FlgC [K02388]
- flgD (pAMV3p0549): flagellar basal body rod modification protein [K02389]
- flgE (JCM7685_2937): flagellar hook protein [K02390]
- flgF (JCM7685_2600): flagellar basal-body rod protein FlgF [K02391]
- flgG (JCM7685_2601): flagellar basal-body rod protein FlgG [K02392]
- flgH (JCM7685_2603): flagellar basal body L-ring protein FlgH [K02393]
- flgI (JCM7685_2940): Flagellar basal-body P-ring protein [K02394]
- flgK (JCM7685_2938): flagellar hook-associated protein FlgK [K02396]
- flgL (JCM7685_2939): flagellar hook-associated protein [K02397]
- flaA (pAMV3p0552): Flagellin protein FlaA [K02406]
- motA (JCM7685_2884): flagellar motor protein MotA [K02556]
- motB (JCM7685_2936): Flagellar motor protein MotB [K02557]
- rpoD (JCM7685_1869): RNA polymerase sigma factor RpoD [K03086]
